Fatty acid biosynthesis in Erysiphe necator

Class: Lipid metabolism. Proteins placed by automatic annotation (unreviewed entries).

Member: very-long-chain 3-oxoacyl-CoA reductase (EC 1.1.1.330). Genes: EV44_g2806 (A0A0B1P7R6)
  a very-long-chain (3R)-3-hydroxyacyl-CoA + NADP(+) = a very-long-chain 3-oxoacyl-CoA + NADPH + H(+) [RHEA:48680]
